# Cytosolic DNA-sensing pathway - Hemicordylus capensis (graceful crag lizard)
KEGG pathway hcg04623
Organism: Hemicordylus capensis (graceful crag lizard) (Eukaryotes > Animals > Reptiles > Squamata)
The steps and any description are KEGG's general ones. This genome's genes are matched to them by orthology.
Class: Organismal Systems > Immune system

Specific families of pattern recognition receptors are responsible for detecting foreign DNA from invading microbes or host cells and generating innate immune responses. DAI is the first identified sensor of cytosolic DNA which activates the IRF and NF-{kappa}B transcription factors, leading to production of type I interferon and other cytokines. The second type of cytoplasmic DNA sensor is AIM2. Upon sensing DNA, AIM2 triggers the assembly of the inflammasome, culminating in interleukin maturation. In addition to these receptors, there is a mechanism to sense foreign DNA, with the host RNA polymerase III converting the DNA into RNA for recognition by the RNA sensor RIG-I. These pathways provide various means to alert the cell.

## Interactions and regulation (reference wiring, genes placed by orthology)
* DNASE2B/DNASE2 indirectly inhibits DNA.
* DNA activates CGAS and DDX41.
* DNA indirectly activates RIGI.
* DDX41 activates STING1.
* CGAS induces expression of Cyclic GMP-AMP.
* Cyclic GMP-AMP activates STING1 by binding.
* 128345601 [TREX1] indirectly inhibits DNA.
* SAMHD1 indirectly inhibits DNA.
* ADAR indirectly inhibits DNA.
* The complex of ZDHHC11/ZDHHC1 + STING1 activates TBK1 and IKBKE.
* IKBKE binds IRF3.
* IRF3 induces expression of IFNK/128343650 [IFNA]/128343651 [IFNA].
* TBK1 binds IRF3.
* NFKB1/RELA induces expression of IL6.
* 128330505 [RIPK3] activates MLKL.
* RIPK1 activates IKBKG/CHUK/IKBKB by phosphorylation.
* IKBKG/CHUK/IKBKB phosphorylates NFKBIB/NFKBIA.
* NFKBIB/NFKBIA dissociates from NFKB1/RELA.
* NFKB1/RELA induces expression of 128326346 [CXCL10].
* 128336113 [CASP1] activates IL1B and 128333619 [IL18].
* CASP3/CASP7/128333822 [CASP7] activates GSDME.

## Genes
* DNASE2B (128324008): deoxyribonuclease-2-beta [K01158; EC 3.1.22.1]
* DNASE2 (128348304): deoxyribonuclease-2-alpha isoform X1 [K01158; EC 3.1.22.1]
* 128336113: caspase-1-like [K01370; EC 3.4.22.36]
* CASP3 (128326507): caspase-3 [K02187; EC 3.4.22.56]
* FADD (128350941): FAS-associated death domain protein [K02373]
* NFKB1 (128326333): nuclear factor NF-kappa-B p105 subunit isoform X1 [K02580]
* NFKBIB (128332640): NF-kappa-B inhibitor beta [K02581]
* RIPK1 (128325425): receptor-interacting serine/threonine-protein kinase 1 isoform X1 [K02861; EC 2.7.11.1]
* 128331697: DNA-directed RNA polymerases I, II, and III subunit RPABC5 [K03007]
* POLR2L (128347695): DNA-directed RNA polymerases I, II, and III subunit RPABC5 [K03007]
* POLR2K (128324329): DNA-directed RNA polymerases I, II, and III subunit RPABC4 [K03009]
* POLR2E (128345333): DNA-directed RNA polymerases I, II, and III subunit RPABC1 [K03013]
* POLR2F (128326505): DNA-directed RNA polymerases I, II, and III subunit RPABC2 [K03014]
* POLR2H (128352006): DNA-directed RNA polymerases I, II, and III subunit RPABC3 [K03016]
* POLR3A (128350028): DNA-directed RNA polymerase III subunit RPC1 isoform X1 [K03018; EC 2.7.7.6]
* POLR3K (128336725): DNA-directed RNA polymerase III subunit RPC11 [K03019]
* POLR1D (128335273): DNA-directed RNA polymerases I and III subunit RPAC2 [K03020]
* POLR3B (128327365): DNA-directed RNA polymerase III subunit RPC2 isoform X1 [K03021; EC 2.7.7.6]
* POLR3H (128326058): DNA-directed RNA polymerase III subunit RPC8 [K03022]
* POLR3C (128337572): DNA-directed RNA polymerase III subunit RPC3 [K03023]
* POLR3GL (128337618): DNA-directed RNA polymerase III subunit RPC7 [K03024]
* POLR3G (128348262): DNA-directed RNA polymerase III subunit RPC7 [K03024]
* POLR3F (128352975): DNA-directed RNA polymerase III subunit RPC6 [K03025]
* POLR3D (128333908): DNA-directed RNA polymerase III subunit RPC4 [K03026]
* POLR1C (128348470): DNA-directed RNA polymerases I and III subunit RPAC1 [K03027]
* 128333822: caspase-3-like [K04397; EC 3.4.22.60]
* CASP7 (128352295): caspase-7 isoform X1 [K04397; EC 3.4.22.60]
* CHUK (128350445): inhibitor of nuclear factor kappa-B kinase subunit alpha isoform X1 [K04467; EC 2.7.11.10]
* IL1B (128333860): interleukin-1 beta [K04519]
* NFKBIA (128340986): NF-kappa-B inhibitor alpha [K04734]
* RELA (128337178): transcription factor p65 isoform X1 [K04735]
* IL6 (128331359): interleukin-6 [K05405]
* TBK1 (128344949): serine/threonine-protein kinase TBK1 [K05410; EC 2.7.11.10]
* IRF3 (128328730): interferon regulatory factor 3 [K05411]
* 128343650: interferon alpha [K05414]
* 128343651: interferon alpha [K05414]
* IFNK (128343656): interferon kappa [K05414]
* 128333619: interleukin 18 [K05482]
* IKBKB (128333575): inhibitor of nuclear factor kappa-B kinase subunit beta [K07209; EC 2.7.11.10]
* IKBKG (128345404): NF-kappa-B essential modulator isoform X1 [K07210]
* IKBKE (128322911): inhibitor of nuclear factor kappa-B kinase subunit epsilon [K07211; EC 2.7.11.10]
* 128330505: receptor-interacting serine/threonine-protein kinase 3-like [K08847; EC 2.7.11.1]
* MLKL (128334492): mixed lineage kinase domain-like protein [K08849; EC 2.7.11.1]
* 128345601: three prime repair exonuclease 2-like [K10790; EC 3.1.11.2]
* RIGI (128348245): antiviral innate immune response receptor RIG-I isoform X1 [K12646; EC 5.6.2.6]
* STING1 (128324788): stimulator of interferon genes protein [K12654]
* 128326346: C-X-C motif chemokine 10 [K12671]
* 128331457: apoptosis-associated speck-like protein containing a CARD [K12799]
* ADAR (128336966): double-stranded RNA-specific adenosine deaminase [K12968; EC 3.5.4.37]
* DDX41 (128343511): probable ATP-dependent RNA helicase DDX41 [K13116; EC 5.6.2.7]
* POLR3E (128336378): DNA-directed RNA polymerase III subunit RPC5 [K14721]
* G3BP1 (128344801): ras GTPase-activating protein-binding protein 1 isoform X1 [K17265; EC 5.6.2.5, 5.6.2.3]
* CGAS (128340948): cyclic GMP-AMP synthase [K17834; EC 2.7.7.86]
* ZDHHC11 (128329559): palmitoyltransferase ZDHHC11 isoform X1 [K20027; EC 2.3.1.225]
* ZDHHC1 (128334195): palmitoyltransferase ZDHHC1 [K20027; EC 2.3.1.225]
* GSDME (128332084): gasdermin-E [K22146]
* SAMHD1 (128322940): deoxynucleoside triphosphate triphosphohydrolase SAMHD1 [K22544; EC 3.1.5.-]
* 128346547: zinc finger CCHC domain-containing protein 3 [K27162]
